Disease: Bethlem myopathy 1B
Species: Mus musculus
Database: Rat Genome Database disease ontology annotations
Description: A Bethlem myopathy that has material basis in heterozygous, compound heterozygous, or homozygous mutation in the COL6A2 gene on chromosome 21q22.
Identifier: DOID:0061199
Synonyms: BTHLM1B
Parent terms: is a Bethlem myopathy; is a autosomal dominant disease; is a autosomal recessive disease
Evidence codes: ISO sequence orthology

Genes annotated directly (1):
- Col6a2 (collagen, type VI, alpha 2): ISO from OMIM; ISO from ClinVar PMID:11381124
